Pathway: Pyrimidine metabolism - Basilea psittacipulmonis
KEGG pathway bpsi00240
Organism: Basilea psittacipulmonis (Prokaryotes > Bacteria > Betaproteobacteria > Basilea)
Derived from the reference map by orthology, which does not show that the pathway is active here.
Class: Metabolism > Nucleotide metabolism

Pyrimidine deoxyribonucleotide biosynthesis, UDP => dTTP (module M00938, complete in this genome)
1) UDP => dUDP. dUDP + Thioredoxin disulfide + H2O <=> Thioredoxin + UDP (R02018, EC 1.17.4.1). Catalysed by ribonucleoside-diphosphate reductase alpha chain: IX83_06585; ribonucleoside-diphosphate reductase beta chain: IX83_06580.
2) dUDP <=> dUTP. ATP + dUDP <=> ADP + dUTP (R02331, EC 2.7.4.6). Catalysed by nucleoside-diphosphate kinase: IX83_04510.
3) dUTP => dUMP. dUTP + H2O <=> dUMP + Diphosphate (R02100, EC 3.6.1.23). Catalysed by dUTP diphosphatase: IX83_05275.
4) dUMP => dTMP. dUMP + 5,10-Methylenetetrahydrofolate <=> Dihydrofolate + dTMP (R02101, EC 2.1.1.45). Catalysed by thymidylate synthase: IX83_03325.
5) dTMP => dTDP. ATP + dTMP <=> ADP + dTDP (R02094, EC 2.7.4.9). Catalysed by dTMP kinase: IX83_04610.
6) dTDP <=> dTTP. ATP + dTDP <=> ADP + dTTP (R02093, EC 2.7.4.6). Catalysed by nucleoside-diphosphate kinase: IX83_04510.

Pyrimidine ribonucleotide biosynthesis, UMP => UDP/UTP,CDP/CTP (module M00052, complete in this genome)
1) UMP <=> UDP. ATP + UMP <=> ADP + UDP (R00158, EC 2.7.4.22). Catalysed by uridylate kinase: IX83_04310.
2) UDP <=> UTP. ATP + UDP <=> ADP + UTP (R00156, EC 2.7.4.6). Catalysed by nucleoside-diphosphate kinase: IX83_04510.
3) UTP => CTP. ATP + UTP + Ammonia <=> ADP + Orthophosphate + CTP (R00571, EC 6.3.4.2). Catalysed by CTP synthase: pyrG (IX83_07300). Alternatively: ATP + UTP + L-Glutamine + H2O <=> ADP + Orthophosphate + CTP + L-Glutamate (R00573, EC 6.3.4.2). Catalysed by CTP synthase: pyrG.
4) CTP <=> CDP. ATP + CDP <=> ADP + CTP (R00570, EC 2.7.4.6). Catalysed by nucleoside-diphosphate kinase: IX83_04510.

Deoxyribonucleotide biosynthesis, ADP/GDP/CDP/UDP => dATP/dGTP/dCTP/dUTP (module M00053, complete in this genome)
1) ADP => dADP. dADP + Thioredoxin disulfide + H2O <=> Thioredoxin + ADP (R02017, EC 1.17.4.1). Catalysed by ribonucleoside-diphosphate reductase alpha chain: IX83_06585; ribonucleoside-diphosphate reductase beta chain: IX83_06580.
2) dADP => dATP. ATP + dADP <=> ADP + dATP (R01137, EC 2.7.4.6). Catalysed by nucleoside-diphosphate kinase: IX83_04510.
3) New starting compound: GDP => dGDP. dGDP + Thioredoxin disulfide + H2O <=> GDP + Thioredoxin (R02019, EC 1.17.4.1). Catalysed by ribonucleoside-diphosphate reductase alpha chain: IX83_06585; ribonucleoside-diphosphate reductase beta chain: IX83_06580.
4) dGDP => dGTP. ATP + dGDP <=> ADP + dGTP (R01857, EC 2.7.4.6). Catalysed by nucleoside-diphosphate kinase: IX83_04510.
5) New starting compound: CDP => dCDP. dCDP + Thioredoxin disulfide + H2O <=> Thioredoxin + CDP (R02024, EC 1.17.4.1). Catalysed by ribonucleoside-diphosphate reductase alpha chain: IX83_06585; ribonucleoside-diphosphate reductase beta chain: IX83_06580.
6) dCDP <=> dCTP. ATP + dCDP <=> ADP + dCTP (R02326, EC 2.7.4.6). Catalysed by nucleoside-diphosphate kinase: IX83_04510.
7) New starting compound: UDP => dUDP. Reaction R02018 (IX83_06585, IX83_06580), as in step 1 of module M00938.
8) dUDP <=> dUTP. Reaction R02331 (IX83_04510), as in step 2 of module M00938.

De novo pyrimidine biosynthesis, glutamine (+ PRPP) => UMP (module M00051, partly present)
1) L-Glutamine => Carbamoyl phosphate. 2 ATP + L-Glutamine + HCO3- + H2O <=> 2 ADP + Orthophosphate + L-Glutamate + Carbamoyl phosphate (R00575, EC 6.3.5.5). Catalysed by carbamoyl-phosphate synthase large subunit: carB (IX83_01950); carbamoyl-phosphate synthase small subunit: IX83_01945.
2) Carbamoyl phosphate => N-Carbamoyl-L-aspartate. Reaction R01397. No gene is listed for this step.
3) N-Carbamoyl-L-aspartate <=> (S)-Dihydroorotate. (S)-Dihydroorotate + H2O <=> N-Carbamoyl-L-aspartate (R01993, EC 3.5.2.3). Catalysed by dihydroorotase: IX83_02760.
4) (S)-Dihydroorotate <=> Orotate. (S)-Dihydroorotate + Quinone <=> Orotate + Hydroquinone (R01868, EC 1.3.5.2). Catalysed by dihydroorotate dehydrogenase: IX83_06340.
5) Orotate + 5-Phospho-alpha-D-ribose 1-diphosphate <=> Orotidine 5'-phosphate. Orotidine 5'-phosphate + Diphosphate <=> Orotate + 5-Phospho-alpha-D-ribose 1-diphosphate (R01870, EC 2.4.2.10). Catalysed by orotate phosphoribosyltransferase: pyrE (IX83_01110).
6) Orotidine 5'-phosphate => UMP. Orotidine 5'-phosphate <=> UMP + CO2 (R00965, EC 4.1.1.23). Catalysed by orotidine-5'-phosphate decarboxylase: IX83_02885.

Further reactions
* 3-Oxopropanoate => 3-Hydroxypropanoate. 3-Hydroxypropanoate + NADP+ <=> 3-Oxopropanoate + NADPH + H+ (R09289, EC 1.1.1.-). Catalysed by 3-hydroxy acid dehydrogenase / malonic semialdehyde reductase: IX83_00080.
* Uracil => UMP. UMP + Diphosphate <=> Uracil + 5-Phospho-alpha-D-ribose 1-diphosphate (R00966, EC 2.4.2.9). Catalysed by uracil phosphoribosyltransferase: upp (IX83_02040).
* UMP => Uridine. UMP + H2O <=> Uridine + Orthophosphate (R00963, EC 3.1.3.5). Catalysed by 5'/3'-nucleotidase: IX83_05475.
* dUMP => dUDP. ATP + dUMP <=> ADP + dUDP (R02098, EC 2.7.4.9). Catalysed by dTMP kinase: IX83_04610.
* dUMP => Deoxyuridine. dUMP + H2O <=> Deoxyuridine + Orthophosphate (R02102, EC 3.1.3.5). Catalysed by 5'/3'-nucleotidase: IX83_05475.
* dTMP => Thymidine. dTMP + H2O <=> Thymidine + Orthophosphate (R01569, EC 3.1.3.5). Catalysed by 5'/3'-nucleotidase: IX83_05475.
* dTTP => dTMP. dTTP + H2O <=> dTMP + Diphosphate (R11323, EC 3.6.1.-). Catalysed by nucleoside triphosphate pyrophosphatase: IX83_05010.
* UTP => UMP. UTP + H2O <=> UMP + Diphosphate (R00662, EC 3.6.1.-). Catalysed by nucleoside triphosphate pyrophosphatase: IX83_05010.
* CTP => CMP. CTP + H2O <=> CMP + Diphosphate (R00515, EC 3.6.1.-). Catalysed by nucleoside triphosphate pyrophosphatase: IX83_05010.
* CMP => Cytidine. CMP + H2O <=> Cytidine + Orthophosphate (R00511, EC 3.1.3.5). Catalysed by 5'/3'-nucleotidase: IX83_05475.
* dCMP => Deoxycytidine. dCMP + H2O <=> Deoxycytidine + Orthophosphate (R01664, EC 3.1.3.5). Catalysed by 5'/3'-nucleotidase: IX83_05475.
* 2'-Deoxy-5-hydroxymethylcytidine-5'-diphosphate => 2'-Deoxy-5-hydroxymethylcytidine-5'-triphosphate. 2'-Deoxy-5-hydroxymethylcytidine-5'-diphosphate + ATP <=> 2'-Deoxy-5-hydroxymethylcytidine-5'-triphosphate + ADP (R00139, EC 2.7.4.6). Catalysed by nucleoside-diphosphate kinase: IX83_04510.
* dCTP => dUTP. dCTP + H2O <=> dUTP + Ammonia (R02325, EC 3.5.4.13). Catalysed by dCTP deaminase: dcd (IX83_03240).
* 3'-UMP => Uridine. 3'-UMP + H2O <=> Uridine + Orthophosphate (R01877, EC 3.1.3.6). Catalysed by 5'/3'-nucleotidase: IX83_05475.
* 3'-CMP => Cytidine. 3'-CMP + H2O <=> Cytidine + Orthophosphate (R02370, EC 3.1.3.6). Catalysed by 5'/3'-nucleotidase: IX83_05475.

Modules complete in this genome
* Pyrimidine ribonucleotide biosynthesis, UMP => UDP/UTP,CDP/CTP (M00052)
* Deoxyribonucleotide biosynthesis, ADP/GDP/CDP/UDP => dATP/dGTP/dCTP/dUTP (M00053)
* Pyrimidine deoxyribonucleotide biosynthesis, UDP => dTTP (M00938)
